MapMan bin: Protein modification > targeting peptide maturation > plastid > plastidial inner envelope protease (AraSP)
Species: Saccharum spontaneum
Database: MapMan bin assignment (PLAZA 5.0)
Identifier: 18.11.3.2
Parent bin: Protein modification > targeting peptide maturation > plastid

Genes assigned to this bin (3):
- Sspon.01G0044710-1B
- Sspon.01G0044710-2C
- Sspon.01G0044710-3D
